Ubiquinone biosynthesis in Ophiostoma piceae UAMH 11346

Class: Cofactor biosynthesis. Proteins placed by automatic annotation (unreviewed entries).

Member: 2-methoxy-6-polyprenyl-1,4-benzoquinol methylase (EC 2.1.1.201). Genes: COQ5 (F503_08882, S3CQS7)
  a 2-methoxy-6-(all-trans-polyprenyl)benzene-1,4-diol + S-adenosyl-L-methionine = a 5-methoxy-2-methyl-3-(all-trans-polyprenyl)benzene-1,4-diol + S-adenosyl-L-homocysteine + H(+) [RHEA:28286]
Member: 3-demethylubiquinol 3-O-methyltransferase (EC 2.1.1.64); polyprenyldihydroxybenzoate methyltransferase (EC 2.1.1.114). Genes: COQ3 (F503_05475, S3DA23)
  a 3-demethylubiquinol + S-adenosyl-L-methionine = a ubiquinol + S-adenosyl-L-homocysteine + H(+) [RHEA:44380]
  a 3-demethylubiquinone + S-adenosyl-L-methionine = a ubiquinone + S-adenosyl-L-homocysteine [RHEA:81215]
  a 3,4-dihydroxy-5-(all-trans-polyprenyl)benzoate + S-adenosyl-L-methionine = a 4-hydroxy-3-methoxy-5-(all-trans-polyprenyl)benzoate + S-adenosyl-L-homocysteine + H(+) [RHEA:44452]
Member: 4-hydroxybenzoate polyprenyltransferase (EC 2.5.1.39). Genes: F503_07059 (S3CRN5)
  an all-trans-polyprenyl diphosphate + 4-hydroxybenzoate = a 4-hydroxy-3-(all-trans-polyprenyl)benzoate + diphosphate [RHEA:44504]
Member: 3-demethoxyubiquinol 3-hydroxylase (EC 1.14.99.60). Genes: COQ7 (F503_01043, S3D4F7)
  a 5-methoxy-2-methyl-3-(all-trans-polyprenyl)benzene-1,4-diol + AH2 + O2 = a 3-demethylubiquinol + A + H2O [RHEA:50908]
Member: 4-hydroxy-3-methoxy-5-polyprenylbenzoate decarboxylase (EC 4.1.1.130). Genes: COQ4 (F503_04286, S3C5E6)
  a 4-hydroxy-3-methoxy-5-(all-trans-polyprenyl)benzoate + H(+) = a 2-methoxy-6-(all-trans-polyprenyl)phenol + CO2 [RHEA:81179]
Member: 2-methoxy-6-polyprenylphenol 4-hydroxylase (EC 1.14.15.46); 4-hydroxy-3-polyprenylbenzoate 5-hydroxylase (EC 1.14.15.45). Genes: COQ6 (F503_08330, S3BX31)
  a 2-methoxy-6-(all-trans-polyprenyl)phenol + 2 reduced [2Fe-2S]-[ferredoxin] + O2 + 2 H(+) = a 2-methoxy-6-(all-trans-polyprenyl)benzene-1,4-diol + 2 oxidized [2Fe-2S]-[ferredoxin] + H2O [RHEA:81183]
  a 4-hydroxy-3-(all-trans-polyprenyl)benzoate + 2 reduced [2Fe-2S]-[ferredoxin] + O2 + 2 H(+) = a 3,4-dihydroxy-5-(all-trans-polyprenyl)benzoate + 2 oxidized [2Fe-2S]-[ferredoxin] + H2O [RHEA:81195]
Other members. Genes: F503_01931 (S3CBQ2)
